# Coenzyme metabolism > tetrahydrofolate metabolism > tetrahydrofolate (THF) interconversions > 5-formyl-THF cycloligase

Organism: Chlamydomonas reinhardtii
Source: MapMan bin assignment (PLAZA 5.0)

Genes assigned to this bin (1):
- CHLRE_09g403293v5 (uncharacterized protein)

Identifier: 7.5.7.5
Parent bin: Coenzyme metabolism > tetrahydrofolate metabolism > tetrahydrofolate (THF) interconversions
